# Protein translocation > nucleus > nucleocytoplasmic transport > nuclear pore complex (NPC) > nuclear basket > nucleoporin (NUP50)

Organism: Oryza sativa ssp. indica
Source: MapMan bin assignment (PLAZA 5.0)

Genes assigned to this bin (1):
- OsR498G0510597400.01

Identifier: 23.5.1.1.5.1
Parent bin: Protein translocation > nucleus > nucleocytoplasmic transport > nuclear pore complex (NPC) > nuclear basket
